L-histidine biosynthesis

Organism: Manihot esculenta
Source: CassavaCyc table of unknown date (computationally predicted pathway/genome database)

Reaction steps:
1. ATP + 5-phospho-α-D-ribose 1-diphosphate <=> 1-(5-phospho-β-D-ribosyl)-ATP + diphosphate (EC 2.4.2.17; ATPPHOSPHORIBOSYLTRANS-RXN)
   enzyme: ATP phosphoribosyltransferase, encoded by Manes.07G022900, Manes.10G120100
2. 1-(5-phospho-β-D-ribosyl)-ATP + H2O => 1-(5-phospho-β-D-ribosyl)-AMP + diphosphate + H+ (EC 3.6.1.31; HISTPRATPHYD-RXN)
   enzyme: phosphoribosyl-ATP pyrophosphatase, encoded by Manes.11G075000
3. 1-(5-phospho-β-D-ribosyl)-AMP + H2O => 1-(5-phospho-β-D-ribosyl)-5-[(5-phosphoribosylamino)methylideneamino]imidazole-4-carboxamide (EC 3.5.4.19; HISTCYCLOHYD-RXN)
   enzyme: phosphoribosyl-AMP cyclohydrolase, encoded by Manes.11G075000
4. 1-(5-phospho-β-D-ribosyl)-5-[(5-phosphoribosylamino)methylideneamino]imidazole-4-carboxamide => phosphoribulosylformimino-AICAR-phosphate (EC 5.3.1.16; PRIBFAICARPISOM-RXN)
   enzyme: 1-(5-phosphoribosyl)-5-[(5-phosphoribosylamino)methylideneamino]imidazole-4-carboxamide isomerase, encoded by Manes.08G025500
5. phosphoribulosylformimino-AICAR-phosphate + L-glutamine => H+ + L-glutamate + D-erythro-1-(imidazol-4-yl)-glycerol 3-phosphate + 5-amino-1-(5-phospho-D-ribosyl)imidazole-4-carboxamide (EC 4.3.2.10; GLUTAMIDOTRANS-RXN)
   enzyme: imidazole glycerol phosphate synthase, encoded by Manes.03G132000
6. D-erythro-1-(imidazol-4-yl)-glycerol 3-phosphate => 3-(imidazol-4-yl)-2-oxopropyl phosphate + H2O (EC 4.2.1.19; IMIDPHOSDEHYD-RXN)
   enzyme: imidazoleglycerol-phosphate dehydratase, encoded by Manes.03G178800
7. 3-(imidazol-4-yl)-2-oxopropyl phosphate + L-glutamate <=> L-histidinol phosphate + 2-oxoglutarate (EC 2.6.1.9; HISTAMINOTRANS-RXN)
   enzyme: histidinol-phosphate aminotransferase, encoded by Manes.02G191200
8. L-histidinol phosphate + H2O => histidinol + phosphate (EC 3.1.3.15; HISTIDPHOS-RXN; location: periplasm (sensu Gram-negative Bacteria), cytosol)
   enzyme: histidinol-phosphatase, encoded by Manes.04G087000, Manes.04G087100
9. histidinol + NAD+ <=> H+ + histidinal + NADH (EC 1.1.1.23; HISTOLDEHYD-RXN)
   enzyme: histidinol dehydrogenase, encoded by Manes.06G058300
10. histidinal + NAD+ + H2O => 2 H+ + L-histidine + NADH (EC 1.1.1.23; HISTALDEHYD-RXN)
   enzyme: histidinal dehydrogenase, encoded by Manes.06G058300

Genes (10): Manes.07G022900, Manes.10G120100, Manes.11G075000, Manes.08G025500, Manes.03G132000, Manes.03G178800, Manes.02G191200, Manes.04G087000, Manes.04G087100, Manes.06G058300

Identifier: HISTSYN-PWY
Pathway class: L-histidine Biosynthesis
Linked pathways: 5-amino-1-(5-phospho-D-ribosyl)imidazole-4-carboxamide -> Inosine-5'-phosphate Biosynthesis; 5-phospho-α-D-ribose 1-diphosphate -> PRPP biosynthesis I
Evidence in the reference record: experimental

Summary (from the reference record of this pathway):
The pathway in plants is essentially the same as that operating in microorganisms. However, there are a few noteworthy differences between the plant enzymes and the microbial enzymes: 1) the second and third steps are catalyzed by a single bifunctional enzyme in plants. 2) the fifth step, conversion of phosphoribulosylformimino-AICAR-phosphate (BBM III) to D-erythro-1-(imidazol-4-yl)-glycerol 3-phosphate (IGP) and 5-amino-1-(5-phospho-D-ribosyl)imidazole-4-carboxamide (AICAR), requires two catalytic functions, including the transfer of an amide from L-glutamine, and a cyclization reaction. In prokaryotes, these two catalytic activities are encoded by two genes whose proteins form a complex. In yeast and plants, this conversion is catalyzed by a bifunctional enzyme. 3) like the yeast enzyme but unlike the E. coli enzyme, the plant imidazoleglycerol-phosphate dehydratase is a monofunctional enzyme lacking the histidinol phosphatase activity. In all organisms operating the pathway, the enzyme catalyzing the first step is feedback-inhibited by L-histidine. In plants, the entire pathway is located inside the chloroplast. Plant histidine biosynthesis has been recently reviewed in [PMID 16547652]. The overall level of histidine present in Arabidopsis plants seems to be controlled by the activity of the first enzyme in the pathway because overexpression of either AT1G58080 or AT1G09795 increases the total free histidine content measured in the rosette leaves of Arabidopsis plants. Meanwhile, overexpression of seven downstream genes in the pathway fails to increase the histidine levels [PMID 19486323].
